microRNA family: miR-147 (seed UGUGCGG)
Species: Bos taurus
Database: TargetScanHuman 8.0
Description: Members: bta-miR-147 GUGUGCGGAAAUGCUUCUGCUA
Method: default predictions from seed matches in 3' UTRs; a lower score predicts stronger repression; sites lie in this species' sequence aligned to the human 3' UTR, and genes are matched by the human symbol

Cumulative weighted context++ score -0.4 or lower (4):
- COXFA4 (cytochrome c oxidase associated subunit FA4)
- CLCN6 (chloride voltage-gated channel 6)
- C11orf87
- KCNA3 (potassium voltage-gated channel subfamily A member 3)

Score from -0.4 to -0.2 (10):
- AC005609.1
- B4GALT5 (beta-1,4-galactosyltransferase 5)
- C15orf52
- COX4I1 (cytochrome c oxidase subunit 4I1)
- DIMT1 (DIM1 rRNA methyltransferase and ribosome maturation factor)
- HIPK2 (homeodomain interacting protein kinase 2)
- MID1IP1 (MID1 interacting protein 1)
- RAP2B (RAP2B, member of RAS oncogene family)
- SEPHS1 (selenophosphate synthetase 1)
- UBE2N (ubiquitin conjugating enzyme E2 N)

Score weaker than -0.2, or not scored (5):
- CPEB2 (cytoplasmic polyadenylation element binding protein 2)
- KMT2D (lysine methyltransferase 2D)
- MEF2A (myocyte enhancer factor 2A)
- PPTC7 (protein phosphatase targeting COQ7)
- SYNGAP1 (synaptic Ras GTPase activating protein 1)
